Organism: Linnemannia elongata AG-77. Proteins placed by automatic annotation (unreviewed entries).

Member: purine-nucleoside phosphorylase (EC 2.4.2.1). Genes: K457DRAFT_113179 (A0A197JSU2)
  a purine D-ribonucleoside + phosphate = a purine nucleobase + alpha-D-ribose 1-phosphate [RHEA:19805]

Pathway: purine nucleoside salvage (purine metabolism) in Linnemannia elongata AG-77.
